Organism: Digitaria exilis
Source: MapMan bin assignment (PLAZA 5.0)

Genes assigned to this bin (2):
- Dexi5A01G0028090
- Dexi5B01G0028310

MapMan bin: RNA processing > RNA modification > N6-threonylcarbamoylation > KEOPS/EKC threonylcarbamoyl-AMP synthase complex > component PCC1
Identifier: 16.5.2.2.4
Parent bin: RNA processing > RNA modification > N6-threonylcarbamoylation > KEOPS/EKC threonylcarbamoyl-AMP synthase complex
